Phosphatidylinositol phosphate biosynthesis in Camarhynchus parvulus

Class: Phospholipid metabolism. Proteins placed by automatic annotation (unreviewed entries).

Member: phosphatidylinositol-4,5-bisphosphate 3-kinase (EC 2.7.1.153); non-specific serine/threonine protein kinase (EC 2.7.11.1); phosphatidylinositol 3-kinase (EC 2.7.1.137); phosphatidylinositol-4-phosphate 3-kinase (EC 2.7.1.154). Genes: PIK3CG (A0A8C3NL21)
  a 1,2-diacyl-sn-glycero-3-phospho-(1D-myo-inositol-4,5-bisphosphate) + ATP = a 1,2-diacyl-sn-glycero-3-phospho-(1D-myo-inositol-3,4,5-trisphosphate) + ADP + H(+) [RHEA:21292]
  L-seryl-[protein] + ATP = O-phospho-L-seryl-[protein] + ADP + H(+) [RHEA:17989]
  a 1,2-diacyl-sn-glycero-3-phospho-(1D-myo-inositol) + ATP = a 1,2-diacyl-sn-glycero-3-phospho-(1D-myo-inositol-3-phosphate) + ADP + H(+) [RHEA:12709]
  a 1,2-diacyl-sn-glycero-3-phospho-(1D-myo-inositol 4-phosphate) + ATP = a 1,2-diacyl-sn-glycero-3-phospho-(1D-myo-inositol-3,4-bisphosphate) + ADP + H(+) [RHEA:18373]
Member: phosphatidylinositol-4,5-bisphosphate 3-kinase (EC 2.7.1.153); non-specific serine/threonine protein kinase (EC 2.7.11.1). Genes: PIK3CB (A0A8C3MV67)
  a 1,2-diacyl-sn-glycero-3-phospho-(1D-myo-inositol-4,5-bisphosphate) + ATP = a 1,2-diacyl-sn-glycero-3-phospho-(1D-myo-inositol-3,4,5-trisphosphate) + ADP + H(+) [RHEA:21292]
  L-seryl-[protein] + ATP = O-phospho-L-seryl-[protein] + ADP + H(+) [RHEA:17989]
  1-octadecanoyl-2-(5Z,8Z,11Z,14Z)-eicosatetraenoyl-sn-glycero-3-phospho-1D-myo-inositol 4,5-bisphosphate + ATP = 1-octadecanoyl-2-(5Z,8Z,11Z,14Z-eicosatetraenoyl)-sn-glycero-3-phospho-(1D-myo-inositol 3,4,5-triphosphate) + ADP + H(+) [RHEA:43396]
Member: phosphatidylinositol-4,5-bisphosphate 3-kinase (EC 2.7.1.153); non-specific serine/threonine protein kinase (EC 2.7.11.1); phosphatidylinositol 3-kinase (EC 2.7.1.137). Genes: PIK3CA (A0A8C3QDJ3)
  a 1,2-diacyl-sn-glycero-3-phospho-(1D-myo-inositol-4,5-bisphosphate) + ATP = a 1,2-diacyl-sn-glycero-3-phospho-(1D-myo-inositol-3,4,5-trisphosphate) + ADP + H(+) [RHEA:21292]
  L-seryl-[protein] + ATP = O-phospho-L-seryl-[protein] + ADP + H(+) [RHEA:17989]
  1-octadecanoyl-2-(5Z,8Z,11Z,14Z)-eicosatetraenoyl-sn-glycero-3-phospho-1D-myo-inositol 4,5-bisphosphate + ATP = 1-octadecanoyl-2-(5Z,8Z,11Z,14Z-eicosatetraenoyl)-sn-glycero-3-phospho-(1D-myo-inositol 3,4,5-triphosphate) + ADP + H(+) [RHEA:43396]
  a 1,2-diacyl-sn-glycero-3-phospho-(1D-myo-inositol) + ATP = a 1,2-diacyl-sn-glycero-3-phospho-(1D-myo-inositol-3-phosphate) + ADP + H(+) [RHEA:12709]
  1,2-dioctanoyl-sn-glycero-3-phospho-(1D-myo-inositol-4,5-bisphosphate) + ATP = 1,2-dioctanoyl-sn-glycero-3-phospho-(1D-myo-inositol-3,4,5-trisphosphate) + ADP + H(+) [RHEA:55632]
Member: phosphatidylinositol-4,5-bisphosphate 3-kinase (EC 2.7.1.153); phosphatidylinositol 3-kinase (EC 2.7.1.137). Genes: ENSCPVG00000012582.2 (A0A8C3N7V4)
  a 1,2-diacyl-sn-glycero-3-phospho-(1D-myo-inositol-4,5-bisphosphate) + ATP = a 1,2-diacyl-sn-glycero-3-phospho-(1D-myo-inositol-3,4,5-trisphosphate) + ADP + H(+) [RHEA:21292]
  1-octadecanoyl-2-(5Z,8Z,11Z,14Z)-eicosatetraenoyl-sn-glycero-3-phospho-1D-myo-inositol 4,5-bisphosphate + ATP = 1-octadecanoyl-2-(5Z,8Z,11Z,14Z-eicosatetraenoyl)-sn-glycero-3-phospho-(1D-myo-inositol 3,4,5-triphosphate) + ADP + H(+) [RHEA:43396]
  a 1,2-diacyl-sn-glycero-3-phospho-(1D-myo-inositol) + ATP = a 1,2-diacyl-sn-glycero-3-phospho-(1D-myo-inositol-3-phosphate) + ADP + H(+) [RHEA:12709]
